Selenocysteinyl-tRNA(Sec) biosynthesis in Polymorphospora rubra

Class: Aminoacyl-tRNA biosynthesis. Proteins placed by automatic annotation (unreviewed entries).

Sub-pathway: L-seryl-tRNA(Sec) from L-serine and tRNA(Sec)
Step 1 of 1: serine--tRNA ligase (EC 6.1.1.11). Genes: serS (Prubr_25800, A0A810N012)
  tRNA(Sec) + L-serine + ATP = L-seryl-tRNA(Sec) + AMP + diphosphate + H(+) [RHEA:42580]
  tRNA(Ser) + L-serine + ATP = L-seryl-tRNA(Ser) + AMP + diphosphate + H(+) [RHEA:12292]
